Amino acid metabolism > amino acid degradation > branched-chain amino acids > leucine > hydroxymethylglutaryl-CoA lyase
Cucumis sativus, MapMan bin assignment (MapMan store resource 536)

Identifier: 4.6.7.5.2
Parent bin: Amino acid metabolism > amino acid degradation > branched-chain amino acids > leucine

Genes assigned to this bin (2):
- csav3_3g040810
- csav3_6g038810
